Folate polyglutamylation II

Organism: Beta vulgaris
Source: Plant Reactome R-BVU-1119484; GO: tetrahydrofolylpolyglutamate biosynthetic process (GO:0046901)

Inferred computationally, by protein orthology, from the curated rice pathway; names of forms and residue numbers follow that pathway's proteins.

Part of: Cofactor biosyntheses

Steps in order:

(1) Folatepolyglutamate(n)
Equation: a folylpolyglutamate(n+1) => L-Glu + a folylpolyglutamate(n)
Takes place in: cytosol
Enzyme or catalyst: LOC104891329, gamma-glutamyl-peptidase activity (EC 3.4.19.9)
Where:
  L-Glu = L-glutamate(1-)
Followed by: step 2

(2) a folylpolyglutamate(n)+L-glutamate+ATP->a folylpolyglutamate(n+1)+phosphate+ADP
Equation: a folylpolyglutamate(n) + L-Glu + ATP => a folylpolyglutamate(n+1) + Pi + ADP
Takes place in: cytosol
Enzyme or catalyst: LOC104904867, tetrahydrofolylpolyglutamate synthase activity (EC 6.3.2.17)
Followed by: step 1

Participating genes (2): LOC104891329, LOC104904867